A KEGG organism pathway
Organism: Alistipes putredinis (Prokaryotes > Bacteria > Bacteroidota > Alistipes)
Projected from a reference pathway through KEGG orthologs, so not all of it need apply to this organism.

Reaction sequence 1 (genes listed for only part of it):
(1) Propanoyl-CoA => (S)-Methylmalonyl-CoA. Reaction R01859. No gene is listed for this step.
(2) (S)-Methylmalonyl-CoA <=> (R)-Methylmalonyl-CoA. (R)-Methylmalonyl-CoA <=> (S)-Methylmalonyl-CoA (R02765, EC 5.1.99.1). Catalysed by methylmalonyl-CoA/ethylmalonyl-CoA epimerase: mce (L6V35_02035).
(3) (R)-Methylmalonyl-CoA <=> Succinyl-CoA (R00833, EC 5.4.99.2). Catalysed by methylmalonyl-CoA mutase: L6V35_00230.

Further reactions:
  Enzyme N6-(dihydrolipoyl)lysine => Enzyme N6-(lipoyl)lysine. Enzyme N6-(dihydrolipoyl)lysine + NAD+ <=> Enzyme N6-(lipoyl)lysine + NADH + H+ (R07618, EC 1.8.1.4). Catalysed by dihydrolipoyl dehydrogenase: L6V35_04595.
  Propanoate <=> Propanoyl phosphate. ATP + Propanoate <=> ADP + Propanoyl phosphate (R01353, EC 2.7.2.1). Catalysed by acetate kinase: L6V35_03385.
  Glycerone phosphate => Methylglyoxal. Glycerone phosphate <=> Methylglyoxal + Orthophosphate (R01016, EC 4.2.3.3). Catalysed by methylglyoxal synthase: L6V35_10295.

Name of this pathway: Propanoate metabolism - Alistipes putredinis
KEGG pathway aput00640
Class: Metabolism > Carbohydrate metabolism
